Protein biosynthesis > organelle machinery > mitochondrial ribosome > mitochondrial ribosome-associated proteins > regulatory protein (PPR336)
Brassica napus, MapMan bin assignment (PLAZA 5.0)

Identifier: 17.7.1.3.2
Parent bin: Protein biosynthesis > organelle machinery > mitochondrial ribosome > mitochondrial ribosome-associated proteins

Genes assigned to this bin (4):
A01p30780 A06p08200 C01p39120 C05p09760
